Methionine biosynthesis in Neokomagataea tanensis AH13 NBRC 106556

Genome GCF_006542335.1 (Alphaproteobacteria); 5 of 10 orthologous groups present.

- ThrA, Homoserine dehydrogenase (COG0460; EC 1.1.1.3): D5366_RS04875 (WP_141492519.1, 429 aa)
- MetC, Cystathionine gamma-synthase (COG0626; EC 2.5.1.48): D5366_RS02510 (WP_141493773.1, 397 aa)
- MET2, Homoserine O-acetyltransferase (COG2021; EC 2.3.1.31): D5366_RS09240 (WP_141493235.1, 397 aa)
- MetE, Methionine synthase II (cobalamin-independent) (COG0620; EC 2.1.1.14): D5366_RS09780 (WP_141493401.1, 342 aa)
- MetK, S-adenosylmethionine synthetase (COG0192; EC 2.5.1.6): D5366_RS04645 (WP_141492481.1, 394 aa)
Not found in this genome: MetA (COG1897), MET17 (COG2873), MetH1 (COG0646), MetH2 (COG1410), MetK2 (COG1812)
